Organism: Setaria viridis
Source: MapMan bin assignment (PLAZA 5.0)

Genes assigned to this bin (1):
- LOC117837655 (psbP-like protein 1, chloroplastic)

MapMan bin: Photosynthesis > photophosphorylation > photosystem II > repair and reassembly cycle > repair factor (PPL1)
Identifier: 1.1.1.4.4
Parent bin: Photosynthesis > photophosphorylation > photosystem II > repair and reassembly cycle
